GDP-alpha-D-mannose biosynthesis in Erysiphe necator

Class: Nucleotide-sugar biosynthesis. Proteins placed by automatic annotation (unreviewed entries).

Sub-pathway: alpha-D-mannose 1-phosphate from D-fructose 6-phosphate
Step 1 of 2: mannose-6-phosphate isomerase (EC 5.3.1.8). Genes: EV44_g1849 (A0A0B1P7V5)
  D-mannose 6-phosphate = D-fructose 6-phosphate [RHEA:12356]
Step 2 of 2: phosphomannomutase (EC 5.4.2.8). Genes: EV44_g0853 (A0A0B1PHQ1)
  alpha-D-mannose 1-phosphate = D-mannose 6-phosphate [RHEA:11140]

Sub-pathway: GDP-alpha-D-mannose from alpha-D-mannose 1-phosphate (GTP route)
Step 1 of 1: mannose-1-phosphate guanylyltransferase (EC 2.7.7.13). Genes: EV44_g0022 (A0A0B1PBR1)
  alpha-D-mannose 1-phosphate + GTP + H(+) = GDP-alpha-D-mannose + diphosphate [RHEA:15229]
